Nitrogen metabolism in Roseiflexus castenholzii DSM 13941
Subsystem of EMBL GEMs Roseiflexus castenholzii DSM 13941, a genome-scale metabolic model of Roseiflexus castenholzii DSM 13941. It holds 7 reactions and 6 genes.
The model file names no subsystems; reactions are grouped by the subsystem or pathway that their identifiers have in BiGG, VMH, KEGG or MetaCyc, so a group may be only a fragment of its pathway.

1. Agmatine deaminase, EC 3.5.3.12
   Agmatine + H2O -> H+ + Ammonium + N-Carbamoylputrescine  (cytosol)
   Genes: WP_012120339.1

2. N-carbamoylputrescine amidohydrolase
   2 H+ + 2 H2O + N-Carbamoylputrescine -> Bicarbonate + Ammonium + Putrescine  (cytosol)
   Genes: WP_012120338.1

3. Allantoinase, EC 3.5.2.5
   Allantoin + H2O -> Allantoate + H+  (cytosol)
   Genes: WP_012119461.1 or WP_012121992.1

4. L-glutamate ferredoxin oxidoreductase, EC 1.4.7.1
   2-Oxoglutarate + L-Glutamine + 2 H+ + 2 Reduced ferredoxin -> 2 L-Glutamate + 2 Oxidized ferredoxin  (cytosol)
   Genes: WP_012120418.1

5. GLYCL 2, EC 2.1.2.10
   CO2 + 5,10-Methylenetetrahydrofolate + Nicotinamide adenine dinucleotide - reduced + Ammonium -> Glycine + Nicotinamide adenine dinucleotide + 5,6,7,8-Tetrahydrofolate  (cytosol)
   Genes: WP_012120792.1

6. Nitrite Reductase (Menaquinole-8, periplasm)
   3 Menaquinol 8 [cytosol] + 2 H+ [periplasm] + Nitrite [periplasm] -> 3 Menaquinone 8 [cytosol] + 2 H2O [periplasm] + Ammonium [periplasm]

7. Ureidoglycolate hydrolase, EC 3.5.3.19
   2 H+ + H2O + (-)-Ureidoglycolate -> CO2 + Glyoxylate + 2 Ammonium  (cytosol)

Genes: WP_012120339.1, WP_012119461.1, WP_012121992.1, WP_012120338.1, WP_012120418.1, WP_012120792.1